Organism: Eucalyptus grandis
Source: PlantRegMap
Method: promoter scan with the factor's binding motif, no further support

Genes with the motif in their promoter (206):
Eucgr.A00073, Eucgr.A00120, Eucgr.A00139, Eucgr.A00205, Eucgr.A00272, Eucgr.A00328, Eucgr.A00566, Eucgr.A00676, Eucgr.A00838, Eucgr.A01108, Eucgr.A01517, Eucgr.A01942, Eucgr.A02126, Eucgr.A02143, Eucgr.A02361, Eucgr.B00401, Eucgr.B00402, Eucgr.B00497, Eucgr.B00498, Eucgr.B00499, Eucgr.B00586, Eucgr.B00691, Eucgr.B01103, Eucgr.B01334, Eucgr.B01607,
Eucgr.B01758, Eucgr.B01767, Eucgr.B02040, Eucgr.B02058, Eucgr.B02103, Eucgr.B02136, Eucgr.B02384, Eucgr.B02473, Eucgr.B02549, Eucgr.B02941, Eucgr.B03453, Eucgr.B03538, Eucgr.C00482, Eucgr.C00538, Eucgr.C00547, Eucgr.C00714, Eucgr.C00770, Eucgr.C02351, Eucgr.C02875, Eucgr.C03762, Eucgr.C04298, Eucgr.D01084, Eucgr.D01201, Eucgr.D01243, Eucgr.D01866,
Eucgr.D02150, Eucgr.D02300, Eucgr.D02400, Eucgr.D02503, Eucgr.E00019, Eucgr.E00100, Eucgr.E00217, Eucgr.E00315, Eucgr.E00513, Eucgr.E00570, Eucgr.E00647, Eucgr.E01050, Eucgr.E01636, Eucgr.E01763, Eucgr.E02341, Eucgr.E02370, Eucgr.E03234, Eucgr.E03331, Eucgr.E03474, Eucgr.E03576, Eucgr.E03691, Eucgr.E03716, Eucgr.E04121, Eucgr.E04212, Eucgr.E04213,
Eucgr.F00089, Eucgr.F00105, Eucgr.F00458, Eucgr.F01387, Eucgr.F01566, Eucgr.F01630, Eucgr.F01643, Eucgr.F01855, Eucgr.F01906, Eucgr.F02123, Eucgr.F02232, Eucgr.F02538, Eucgr.F02654, Eucgr.F03089, Eucgr.F03344, Eucgr.F03415, Eucgr.F03506, Eucgr.F03755, Eucgr.F03847, Eucgr.F04257, Eucgr.G00130, Eucgr.G00167, Eucgr.G00355, Eucgr.G00372, Eucgr.G00379,
Eucgr.G00670, Eucgr.G00809, Eucgr.G00872, Eucgr.G00939, Eucgr.G00960, Eucgr.G01009, Eucgr.G01626, Eucgr.G01742, Eucgr.G01994, Eucgr.G01997, Eucgr.G01998, Eucgr.G02004, Eucgr.G02006, Eucgr.G02018, Eucgr.G02028, Eucgr.G02032, Eucgr.G02033, Eucgr.G02572, Eucgr.G02663, Eucgr.G02794, Eucgr.G03152, Eucgr.G03162, Eucgr.G03423, Eucgr.G03433, Eucgr.H00121,
Eucgr.H00396, Eucgr.H00436, Eucgr.H00446, Eucgr.H00815, Eucgr.H00938, Eucgr.H00998, Eucgr.H01196, Eucgr.H01252, Eucgr.H01432, Eucgr.H01680, Eucgr.H01878, Eucgr.H02561, Eucgr.H02689, Eucgr.H02945, Eucgr.H03059, Eucgr.H03123, Eucgr.H03396, Eucgr.H04502, Eucgr.H04798, Eucgr.I00311, Eucgr.I00333, Eucgr.I00334, Eucgr.I00609, Eucgr.I01064, Eucgr.I01412,
Eucgr.I01413, Eucgr.I01426, Eucgr.I01460, Eucgr.I01636, Eucgr.I01652, Eucgr.I01776, Eucgr.I02306, Eucgr.J00376, Eucgr.J00463, Eucgr.J00686, Eucgr.J00783, Eucgr.J01273, Eucgr.J01434, Eucgr.J01750, Eucgr.J02077, Eucgr.J02089, Eucgr.J02121, Eucgr.J02222, Eucgr.J02360, Eucgr.J02557, Eucgr.K00813, Eucgr.K00928, Eucgr.K01236, Eucgr.K01702, Eucgr.K01814,
Eucgr.K01836, Eucgr.K01864, Eucgr.K02061, Eucgr.K02630, Eucgr.K02721, Eucgr.K02797, Eucgr.K02986, Eucgr.K03104, Eucgr.K03210, Eucgr.K03325, Eucgr.K03346, Eucgr.K03368, Eucgr.K03442, Eucgr.K03564, Eucgr.L00070, Eucgr.L00190, Eucgr.L00271, Eucgr.L00475, Eucgr.L00480, Eucgr.L00652, Eucgr.L00678, Eucgr.L00818, Eucgr.L00970, Eucgr.L01216, Eucgr.L01269,
Eucgr.L01980, Eucgr.L02349, Eucgr.L02381, Eucgr.L02534, Eucgr.L03339, Eucgr.L03598

Regulon: Eucgr.K02708 targets
